L-arginine degradation via ADI pathway in Actinopolyspora mortivallis

Class: Amino-acid degradation. Proteins placed by automatic annotation (unreviewed entries).

Sub-pathway: carbamoyl phosphate from L-arginine
Step 1 of 2: arginine deiminase (EC 3.5.3.6). Genes: arcA (CEP50_11065, A0A2T0GW68)
  L-arginine + H2O = L-citrulline + NH4(+) [RHEA:19597]
